Degradation of flavonoids - Amycolatopsis roodepoortensis
KEGG pathway aroo00946
Organism: Amycolatopsis roodepoortensis (Prokaryotes > Bacteria > Actinomycetota > Amycolatopsis)
Genes are placed on KEGG's reference pathway by orthology. The organism may not use every step.
Class: Metabolism > Biosynthesis of other secondary metabolites

Reactions:
* Daidzin => Daidzein. Daidzin + H2O <=> Daidzein + beta-D-Glucose (R13051, EC 3.2.1.21). Catalysed by beta-glucosidase: NQK81_18225, NQK81_42610, NQK81_43330; beta-glucosidase: NQK81_03280, NQK81_26040, NQK81_29785, NQK81_40500, NQK81_44505, NQK81_44855.
* Genistin => Genistein. Genistin + H2O <=> Genistein + beta-D-Glucose (R13052, EC 3.2.1.21). Catalysed by beta-glucosidase: NQK81_18225, NQK81_42610, NQK81_43330; beta-glucosidase: NQK81_03280, NQK81_26040, NQK81_29785, NQK81_40500, NQK81_44505, NQK81_44855.
* Isoquercitrin => Quercetin. Isoquercitrin + H2O <=> Quercetin + beta-D-Glucose (R13065, EC 3.2.1.21). Catalysed by beta-glucosidase: NQK81_18225, NQK81_42610, NQK81_43330; beta-glucosidase: NQK81_03280, NQK81_26040, NQK81_29785, NQK81_40500, NQK81_44505, NQK81_44855.
* Naringenin 7-O-beta-D-glucoside => Naringenin. Naringenin 7-O-beta-D-glucoside + H2O <=> Naringenin + beta-D-Glucose (R13081, EC 3.2.1.21). Catalysed by beta-glucosidase: NQK81_18225, NQK81_42610, NQK81_43330; beta-glucosidase: NQK81_03280, NQK81_26040, NQK81_29785, NQK81_40500, NQK81_44505, NQK81_44855.
